Phosphatidylethanolamine biosynthesis in Chryseolinea soli

Class: Phospholipid metabolism. Proteins placed by automatic annotation (unreviewed entries).

Sub-pathway: phosphatidylethanolamine from CDP-diacylglycerol
Step 2 of 2: phosphatidylserine decarboxylase (EC 4.1.1.65). Genes: psd (D4L85_06780, A0A385SHE8)
  a 1,2-diacyl-sn-glycero-3-phospho-L-serine + H(+) = a 1,2-diacyl-sn-glycero-3-phosphoethanolamine + CO2 [RHEA:20828]
